L-threonine biosynthesis in Telluria aromaticivorans

Class: Amino-acid biosynthesis. Proteins placed by automatic annotation (unreviewed entries).

Sub-pathway: L-threonine from L-aspartate
Step 1 of 5: aspartate kinase (EC 2.7.2.4). Genes: HGB41_10085 (A0A7Y2K0U4)
  L-aspartate + ATP = 4-phospho-L-aspartate + ADP [RHEA:23776]
Step 2 of 5: aspartate-semialdehyde dehydrogenase (EC 1.2.1.11). Genes: asd (HGB41_05285, A0A7Y2JXX6)
  L-aspartate 4-semialdehyde + phosphate + NADP(+) = 4-phospho-L-aspartate + NADPH + H(+) [RHEA:24284]
Step 4 of 5: homoserine kinase (EC 2.7.1.39). Genes: thrB (HGB41_16360, A0A7Y2P1H4)
  L-homoserine + ATP = O-phospho-L-homoserine + ADP + H(+) [RHEA:13985]

Not placed at a step:
Other members. Genes: HGB41_05030 (A0A7Y2NY33)
